# RNA processing > pre-mRNA splicing > spliceosome assembly and disassembly > Intron-Lariat Spliceosome (ILS) complex

Organism: Elaeis guineensis
Source: MapMan bin assignment (PLAZA 5.0)

RNA processing > pre-mRNA splicing > spliceosome assembly and disassembly > Intron-Lariat Spliceosome (ILS) complex > component ILP1 (3):
- p5.00_sc00346_p0012
- p5.00_sc00346_p0013
- p5.00_sc00048_p0028

RNA processing > pre-mRNA splicing > spliceosome assembly and disassembly > Intron-Lariat Spliceosome (ILS) complex > component STIPL (1):
p5.00_sc00079_p0011

RNA processing > pre-mRNA splicing > spliceosome assembly and disassembly > Intron-Lariat Spliceosome (ILS) complex > helicase component Prp43 (3):
- p5.00_sc00009_p0120
- p5.00_sc00009_p0121
- p5.00_sc00025_p0126

Identifier: 16.2.7.3
Parent bin: RNA processing > pre-mRNA splicing > spliceosome assembly and disassembly
Child terms with annotated genes: RNA processing > pre-mRNA splicing > spliceosome assembly and disassembly > Intron-Lariat Spliceosome (ILS) complex > component ILP1 (3); RNA processing > pre-mRNA splicing > spliceosome assembly and disassembly > Intron-Lariat Spliceosome (ILS) complex > component STIPL (1); RNA processing > pre-mRNA splicing > spliceosome assembly and disassembly > Intron-Lariat Spliceosome (ILS) complex > helicase component Prp43 (3)
